EMBL GEMs Urinacoccus massiliensis FC2: Energy Metabolism
Organism: Urinacoccus massiliensis FC2
6 reactions and 6 genes.
The model file names no subsystems; reactions are grouped by the subsystem or pathway that their identifiers have in BiGG, VMH, KEGG or MetaCyc, so a group may be only a fragment of its pathway.

reaction | equation | compartment | EC | gene rule | PMID
FERIRDe: Quinon:iron(III) oxidoreductase | 2 Fe3+ [extracellular space] + Ubiquinol [cytosol] => 2 Fe2+ [extracellular space] + 2 H+ [extracellular space] + Ubiquinone [cytosol] | several | - | - | -
NADHDH: NADH dehydrogenase | 3 H+ [cytosol] + NADH [cytosol] + Ubiquinone [cytosol] => NAD+ [cytosol] + 2 H+ [extracellular space] + Ubiquinol [cytosol] | several | - | WP_072469235.1 | -
HYDFDN: Ferredoxin NADH linked hydrogenase | 3 H+ + NADH + Ferredoxin (reduced form 4:2) => 2 H2 + NAD+ + Ferredoxin (oxidized form 4:2) | cytosol | - | WP_034438487.1 and WP_052099015.1 and WP_072469235.1 | -
HYDFDN2r: Ferredoxin NADPH linked hydrogenase | 2 H2 + NADP+ + Ferredoxin (oxidized form 4:2) <=> 3 H+ + NADPH + Ferredoxin (reduced form 4:2) | cytosol | - | WP_034438487.1 and WP_052099015.1 and WP_072469235.1 | -
RDXR: Rubredoxin oxidoreductase | NADH + 2 Rubredoxin oxidized => H+ + NAD+ + 2 Rubredoxin reduced | cytosol | - | WP_072469404.1 and WP_072470025.1 | -
ROO: Rubredoxin oxygen reductase | 4 H+ + O2 + 4 Rubredoxin reduced => 2 H2O + 4 Rubredoxin oxidized | cytosol | - | WP_072469404.1 and WP_072470001.1 | -

Genes: WP_034438487.1, WP_052099015.1, WP_072469235.1, WP_072469404.1, WP_072470025.1, WP_072470001.1